Pyrimidine metabolism in Muribaculaceae bacterium sp4 (metagenomic species pangenome msp_1546)
Subsystem of Gut microbiome atlas model msp_1546, a genome-scale metabolic model of Muribaculaceae bacterium sp4 (metagenomic species pangenome msp_1546). It holds 46 reactions.
The model file names no subsystems; reactions are grouped by the subsystem or pathway that their identifiers have in BiGG, VMH, KEGG or MetaCyc, so a group may be only a fragment of its pathway.

1. rxn00107, EC 2.7.4.6
   ATP + 2'-Deoxy-5-hydroxymethylcytidine-5'-diphosphate <=> ADP + 2'-Deoxy-5-hydroxymethylcytidine-5'-triphosphate  (cytosol)

2. ATP:nucleoside-diphosphate phosphatransferase, EC 2.7.4.6
   ATP + UDP <=> ADP + UTP  (cytosol)

3. UTP:cytidine 5'-phosphotransferase, EC 2.7.1.48
   UTP + Cytidine => UDP + CMP  (cytosol)

4. UTP:ammonia ligase(ADP-forming), EC 6.3.4.2
   ATP + NH3 + UTP <=> ADP + Phosphate + CTP + 2 H+  (cytosol)

5. ATP:nucleoside-diphosphate phosphatransferase, EC 2.7.4.6
   ATP + CDP <=> ADP + CTP  (cytosol)

6. UTP:ammonia ligase(ADP-forming), EC 6.3.4.2
   H2O + ATP + L-Glutamine + UTP => ADP + Phosphate + L-Glutamate + CTP + 2 H+  (cytosol)

7. UTP:uridine 5'-phosphotransferase, EC 2.7.1.48
   UTP + Uridine => UDP + UMP  (cytosol)

8. ATP:nucleoside-phosphate phosphotransferase, EC 2.7.4.4, 2.7.4.14, 2.7.4.22, 2.7.4.-
   ATP + UMP <=> ADP + UDP  (cytosol)

9. Uridine 5'-monophosphate phosphohydrolase, EC 3.1.3.5, 3.1.3.5
   H2O + UMP => Phosphate + H+ + Uridine  (cytosol)

10. ATP:uridine 5'-phosphotransferase, EC 2.7.1.48
   ATP + Uridine => ADP + UMP  (cytosol)

11. Orotidine-5'-phosphate carboxy-lyase, EC 4.1.1.23
   H+ + Orotidylic acid <=> CO2 + UMP  (cytosol)

12. GTP:uridine 5'-phosphotransferase, EC 2.7.1.48
   GTP + Uridine => GDP + UMP  (cytosol)

13. ITP:uridine 5'-phosphotransferase, EC 2.7.1.48
   ITP + Uridine => IDP + UMP  (cytosol)

14. Uridine:orthophosphate ribosyltransferase, EC 2.4.2.2, 2.4.2.3
   Phosphate + H+ + Uridine <=> Uracil + Ribose 1-phosphate  (cytosol)

15. UMP:pyrophosphate phosphoribosyltransferase, EC 2.4.2.9
   Uracil + PRPP => PPi + UMP  (cytosol)

16. deoxyuridine:orthophosphate 2-deoxy-D-ribosyltransferase, EC 2.4.2.1, 2.4.2.4, 2.4.2.23, 2.4.2.2
   Phosphate + H+ + Deoxyuridine <=> Uracil + deoxyribose-1-phosphate  (cytosol)

17. dGTP:uridine 5'-phosphotransferase, EC 2.7.1.48
   dGTP + Uridine => UMP + dGDP  (cytosol)

18. dUTP:uridine 5'-phosphotransferase, EC 2.7.1.48
   Uridine + dUTP => UMP + dUDP  (cytosol)

19. ATP:nucleoside-diphosphate phosphatransferase, EC 2.7.4.6
   ATP + dUDP <=> ADP + dUTP  (cytosol)

20. dUTP nucleotidohydrolase, EC 3.6.1.19, 3.6.1.23
   H2O + dUTP => PPi + dUMP  (cytosol)

21. 5'-nucleotidase (dUMP), EC 3.1.3.5, 3.1.3.5
   H2O + dUMP => Phosphate + H+ + Deoxyuridine  (cytosol)

22. ATP:deoxyuridine 5'-phosphotransferase, EC 2.7.1.21
   ATP + Deoxyuridine => ADP + dUMP  (cytosol)

23. dUTP:cytidine 5'-phosphotransferase, EC 2.7.1.48
   dUTP + Cytidine => CMP + dUDP  (cytosol)

24. Ribonucleotide reductase: UTP, EC 1.17.4.2
   UTP + trdrd => H2O + dUTP + trdox  (cytosol)

25. Cytidine-5'-monophosphate phosphoribo(deoxyribo)hydrolase, EC 3.2.2.10
   H2O + CMP <=> ribose-5-phosphate + Cytosine  (cytosol)

26. Cytosine aminohydrolase, EC 3.5.4.1
   H2O + H+ + Cytosine => NH3 + Uracil  (cytosol)

27. Cytidine-5'-monophosphate phosphohydrolase, EC 3.1.3.5, 3.1.3.5
   H2O + CMP => Phosphate + H+ + Cytidine  (cytosol)

28. ATP:cytidine 5'-phosphotransferase, EC 2.7.1.48
   ATP + Cytidine => ADP + CMP  (cytosol)

29. GTP:cytidine 5'-phosphotransferase, EC 2.7.1.48
   GTP + Cytidine => GDP + CMP  (cytosol)

30. ITP:cytidine 5'-phosphotransferase, EC 2.7.1.48
   ITP + Cytidine => CMP + IDP  (cytosol)

31. Cytidine aminohydrolase, EC 3.5.4.5
   H2O + H+ + Cytidine => NH3 + Uridine  (cytosol)

32. dGTP:cytidine 5'-phosphotransferase, EC 2.7.1.48
   dGTP + Cytidine => CMP + dGDP  (cytosol)

33. ATP:CMP phosphotransferase, EC 2.7.4.14
   ATP + CMP <=> ADP + CDP  (cytosol)

34. Carbon-dioxide:L-glutamine amido-ligase (ADP-forming,, EC 6.3.5.5
   H2O + 2 ATP + L-Glutamine + H2CO3 => 2 ADP + Phosphate + L-Glutamate + H+ + Carbamoylphosphate  (cytosol)

35. Carbamoyl-phosphate:L-aspartate carbamoyltransferase, EC 2.1.3.2
   L-Aspartate + Carbamoylphosphate => Phosphate + 2 H+ + N-Carbamoyl-L-aspartate  (cytosol)

36. (S)-Dihydroorotate amidohydrolase, EC 3.5.2.3
   H2O + S-Dihydroorotate <=> H+ + N-Carbamoyl-L-aspartate  (cytosol)

37. N-Carbamoyl-beta-alanine amidohydrolase, EC 3.5.1.6
   H2O + 2 H+ + 3-Ureidopropanoate => CO2 + NH3 + beta-Alanine  (cytosol)

38. P1,P4-Bis(5'-nucleosyl)-tetraphosphate nucleotidohydrolase, EC 3.6.1.17
   H2O + UppppU => UTP + UMP  (cytosol)

39. 5-Methylcytosine aminohydrolase, EC 3.5.4.1
   H2O + H+ + 5-Methylcytosine => NH3 + Thymine  (cytosol)

40. (S)-Dihydroorotate:(acceptor) oxidoreductase, EC 1.3.1.14, 1.3.99.11, 1.3.3.2
   NADH + H+ + Orotate => NAD + S-Dihydroorotate  (cytosol)

41. Orotidine-5'-phosphate:pyrophosphate phosphoribosyltransferase, EC 2.4.2.10
   PRPP + Orotate => PPi + Orotidylic acid  (cytosol)

42. ATP:dTMP phosphotransferase, EC 2.7.4.12, 2.7.4.9
   ATP + dTMP <=> ADP + dTDP  (cytosol)

43. Deoxycytidine aminohydrolase, EC 3.5.4.14, 3.5.4.5
   H2O + H+ + Deoxycytidine => NH3 + Deoxyuridine  (cytosol)

44. 3-Ureidoisobutyrate amidohydrolase, EC 3.5.1.6
   H2O + 2 H+ + 3-Ureidoisobutyrate => CO2 + NH3 + 3-Aminoisobutanoate  (cytosol)

45. TRDR, EC 1.6.4.5, 1.8.1.9
   NADP + trdrd => NADPH + H+ + trdox  (cytosol)

46. 2'-Deoxyuridine 5'-diphosphate:oxidized-thioredoxin, EC 1.17.4.1
   UDP + trdrd => H2O + dUDP + trdox  (cytosol)